CTP biosynthesis via de novo pathway in Parvibium lacunae

Class: Pyrimidine metabolism. Proteins placed by automatic annotation (unreviewed entries).

Sub-pathway: UDP from UMP (UMPK route)
Step 1 of 1: UMP kinase (EC 2.7.4.22). Genes: pyrH (DU000_02285, A0A368L8E7)
  UMP + ATP = UDP + ADP [RHEA:24400]

Sub-pathway: CTP from UDP
Step 2 of 2: CTP synthase (glutamine hydrolyzing) (EC 6.3.4.2). Genes: pyrG (DU000_01565, A0A368L751)
  UTP + L-glutamine + ATP + H2O = CTP + L-glutamate + ADP + phosphate + 2 H(+) [RHEA:26426]
  L-glutamine + H2O = L-glutamate + NH4(+) [RHEA:15889]
  UTP + NH4(+) + ATP = CTP + ADP + phosphate + 2 H(+) [RHEA:16597]
